One subsystem of Chlorella Ohadii GEM (fayazsoleymani/c_ohadii_GEM), a genome-scale metabolic model of Chlorella ohadii: 3 reactions and 7 genes.
The model file names no subsystems; reactions are grouped by the subsystem or pathway that their identifiers have in BiGG, VMH, KEGG or MetaCyc, so a group may be only a fragment of its pathway.

- 5-METHYL-THF-GLU-N [cytoplasm] + L-homocysteine [cytoplasm] -> pmet_HOMOCYSMETB12-RXN [0]. methionine synthase;cob(I)alamin-dependent methionine synthase (EC 2.1.1.13), encoded by KAI7837900.1 or KAI7838967.1.
- ATP [mitochondrion] + L-aspartate [mitochondrion] -> pmet_ASPARTATEKIN-RXN [0]. aspartokinase;aspartate kinase I;aspartate kinase II;aspartate kinase III_mitochondrion (EC 2.7.2.4), encoded by KAI7836463.1 and KAI7842465.1 and KAI7842466.1 and KAI7846055.1.
- H+ + NADPH + L-aspartyl-4-phosphate -> phosphate + NADP+ + L-aspartate 4-semialdehyde in the mitochondrion. aspartate-semialdehyde dehydrogenase;aspartate semialdehyde dehydrogenase;aspartate-beta-semialdehyde dehydrogenase (EC 1.2.1.11), encoded by KAI7841084.1.

Subsystem: L-methionine biosynthesis IV (archaea)